A KEGG organism pathway
Organism: Viridibacillus arvi (Prokaryotes > Bacteria > Bacilli > Viridibacillus)
Genes are placed on KEGG's reference pathway by orthology. The organism may not use every step.

Reaction sequence 1:
1) Propanoyl-CoA => (S)-Methylmalonyl-CoA. ATP + Propanoyl-CoA + HCO3- <=> ADP + Orthophosphate + (S)-Methylmalonyl-CoA (R01859, EC 6.4.1.3). Catalysed by propionyl-CoA carboxylase beta subunit: JNUCC6_07260.
2) (S)-Methylmalonyl-CoA <=> (R)-Methylmalonyl-CoA. (R)-Methylmalonyl-CoA <=> (S)-Methylmalonyl-CoA (R02765, EC 5.1.99.1). Catalysed by methylmalonyl-CoA/ethylmalonyl-CoA epimerase: mce (JNUCC6_07265).
3) (R)-Methylmalonyl-CoA <=> Succinyl-CoA (R00833, EC 5.4.99.2). Catalysed by methylmalonyl-CoA mutase: scpA (JNUCC6_07295), JNUCC6_07300.

Further reactions:
Propanoyl-CoA <=> Propenoyl-CoA. Electron-transferring flavoprotein + Propanoyl-CoA <=> Reduced electron-transferring flavoprotein + Propenoyl-CoA (R04432, EC 1.3.8.1). Catalysed by butyryl-CoA dehydrogenase: JNUCC6_17465.
3-Oxopropanoate => Acetyl-CoA. 3-Oxopropanoate + CoA + NAD+ <=> Acetyl-CoA + CO2 + NADH + H+ (R00705, EC 1.2.1.18, 1.2.1.27). Catalysed by malonate-semialdehyde dehydrogenase (acetylating) / methylmalonate-semialdehyde dehydrogenase: JNUCC6_00860.
3-Oxopropanoate => Acetyl-CoA. 3-Oxopropanoate + CoA + NADP+ <=> Acetyl-CoA + CO2 + NADPH + H+ (R00706, EC 1.2.1.18). Catalysed by malonate-semialdehyde dehydrogenase (acetylating) / methylmalonate-semialdehyde dehydrogenase: JNUCC6_00860.
Oxaloacetate + Propanoyl-CoA <=> 2-Methylcitrate. 2-Methylcitrate + CoA <=> Propanoyl-CoA + Oxaloacetate + H2O (R00931, EC 2.3.3.5). Catalysed by 2-methylcitrate synthase: citZ (JNUCC6_09675).
(Z)-But-2-ene-1,2,3-tricarboxylate <=> (2S,3R)-3-Hydroxybutane-1,2,3-tricarboxylate. (2S,3R)-3-Hydroxybutane-1,2,3-tricarboxylate <=> (Z)-But-2-ene-1,2,3-tricarboxylate + H2O (R04425, EC 4.2.1.99). Catalysed by aconitate hydratase A / 2-methylisocitrate dehydratase: acnA (JNUCC6_03675).
(2S,3R)-3-Hydroxybutane-1,2,3-tricarboxylate <=> Succinate. (2S,3R)-3-Hydroxybutane-1,2,3-tricarboxylate <=> Pyruvate + Succinate (R00409, EC 4.1.3.30). Catalysed by isocitrate/methylisocitrate lyase: aceA (JNUCC6_19120).
Propanoyl-CoA <=> Propionyladenylate. Propionyladenylate + CoA <=> AMP + Propanoyl-CoA (R00926, EC 6.2.1.1). Catalysed by acetyl-CoA synthetase: JNUCC6_09780.
Propionyladenylate <=> Propanoate. ATP + Propanoate <=> Diphosphate + Propionyladenylate (R01354, EC 6.2.1.1). Catalysed by acetyl-CoA synthetase: JNUCC6_09780.
Thiamin diphosphate + 2-Oxobutanoate => 2-(alpha-Hydroxypropyl)thiamine diphosphate. 2-Oxobutanoate + Thiamin diphosphate <=> 2-(alpha-Hydroxypropyl)thiamine diphosphate + CO2 (R10996, EC 1.2.4.4). Catalysed by 2-oxoisovalerate dehydrogenase E1 component subunit alpha: JNUCC6_07315; 2-oxoisovalerate dehydrogenase E1 component subunit beta: JNUCC6_07310.
2-(alpha-Hydroxypropyl)thiamine diphosphate + Enzyme N6-(lipoyl)lysine <=> Enzyme N6-(S-propyldihydrolipoyl)lysine + Thiamin diphosphate (R10997, EC 1.2.4.4). Catalysed by 2-oxoisovalerate dehydrogenase E1 component subunit alpha: JNUCC6_07315; 2-oxoisovalerate dehydrogenase E1 component subunit beta: JNUCC6_07310.
Enzyme N6-(S-propyldihydrolipoyl)lysine => Enzyme N6-(dihydrolipoyl)lysine + Propanoyl-CoA. Propanoyl-CoA + Enzyme N6-(dihydrolipoyl)lysine <=> CoA + Enzyme N6-(S-propyldihydrolipoyl)lysine (R10998, EC 2.3.1.168). Catalysed by 2-oxoisovalerate dehydrogenase E2 component (dihydrolipoyl transacylase): JNUCC6_07305.
Enzyme N6-(dihydrolipoyl)lysine => Enzyme N6-(lipoyl)lysine. Enzyme N6-(dihydrolipoyl)lysine + NAD+ <=> Enzyme N6-(lipoyl)lysine + NADH + H+ (R07618, EC 1.8.1.4). Catalysed by dihydrolipoyl dehydrogenase: lpdA (JNUCC6_03405), lpdA (JNUCC6_07320), lpdA (JNUCC6_19190).
Propenoyl-CoA => Propanoyl-CoA. Propanoyl-CoA + NADP+ <=> Propenoyl-CoA + NADPH + H+ (R00919, EC 1.3.1.-). Catalysed by acrylyl-CoA reductase (NADPH): JNUCC6_03235.
Acetyl-CoA => Malonyl-CoA. ATP + Acetyl-CoA + HCO3- <=> ADP + Orthophosphate + Malonyl-CoA (R00742, EC 6.4.1.2). Catalysed by acetyl-CoA carboxylase, biotin carboxylase subunit: accC (JNUCC6_07775), JNUCC6_09200, JNUCC6_19455; acetyl-CoA carboxylase carboxyl transferase subunit alpha: JNUCC6_09700; acetyl-CoA carboxylase carboxyl transferase subunit beta: JNUCC6_09705; acetyl-CoA carboxylase biotin carboxyl carrier protein: accB (JNUCC6_07780), JNUCC6_09240, JNUCC6_19460.
(S)-Methylmalonate semialdehyde => Propanoyl-CoA. (S)-Methylmalonate semialdehyde + CoA + NAD+ <=> Propanoyl-CoA + CO2 + NADH + H+ (R00935, EC 1.2.1.27). Catalysed by malonate-semialdehyde dehydrogenase (acetylating) / methylmalonate-semialdehyde dehydrogenase: JNUCC6_00860.
Succinate <=> Succinyl-CoA. ATP + Succinate + CoA <=> ADP + Orthophosphate + Succinyl-CoA (R00405, EC 6.2.1.5). Catalysed by succinyl-CoA synthetase alpha subunit: sucD (JNUCC6_19885); succinyl-CoA synthetase beta subunit: sucC (JNUCC6_19880).
2-Hydroxybutanoic acid <=> 2-Oxobutanoate. 2-Hydroxybutanoic acid + NAD+ <=> 2-Oxobutanoate + NADH + H+ (R01000, EC 1.1.1.27). Catalysed by L-lactate dehydrogenase: JNUCC6_14820.
Glycerone phosphate => Methylglyoxal. Glycerone phosphate <=> Methylglyoxal + Orthophosphate (R01016, EC 4.2.3.3). Catalysed by methylglyoxal synthase: mgsA (JNUCC6_21375).
(S)-Lactaldehyde <=> Methylglyoxal. (S)-Lactaldehyde + NADP+ <=> Methylglyoxal + NADPH + H+ (R02260, EC 1.1.1.283). Catalysed by methylglyoxal/glyoxal reductase: JNUCC6_11475, JNUCC6_22180.

Compounds on the reference map, across all species:
Acetyl-CoA; Oxaloacetate; Succinate; Thiamin diphosphate; Malonyl-CoA; Succinyl-CoA; beta-Alanine; Propanoyl-CoA; 2-Oxobutanoate; Glycerone phosphate; Propanoate; (S)-Lactate; 3-Oxopropanoate; (S)-Lactaldehyde; Propanal; Acrylic acid; Methylglyoxal; Propane-1,2-diol; (S)-Methylmalonyl-CoA; Propynoate; Lactoyl-CoA; Propenoyl-CoA; 3-Hydroxypropanoate; (R)-Methylmalonyl-CoA; Methylmalonate; 2-Methylcitrate; beta-Alanyl-CoA; Propanoyl phosphate; (Z)-But-2-ene-1,2,3-tricarboxylate; (2S,3R)-3-Hydroxybutane-1,2,3-tricarboxylate; Hydroxyacetone; 3-Hydroxypropionyl-CoA; Propane-1-ol; Propionyladenylate; 2-Hydroxybutanoic acid; 3-Oxopropionyl-CoA; (S)-Methylmalonate semialdehyde; Enzyme N6-(lipoyl)lysine; Enzyme N6-(dihydrolipoyl)lysine; 2-(alpha-Hydroxypropyl)thiamine diphosphate; Enzyme N6-(S-propyldihydrolipoyl)lysine; 2-Methyl-trans-aconitate

This pathway is Propanoate metabolism - Viridibacillus arvi.
KEGG pathway vij00640
Class: Metabolism > Carbohydrate metabolism

Related pathways:
Glycolysis / Gluconeogenesis; Citrate cycle (TCA cycle); Glycine, serine and threonine metabolism; Cysteine and methionine metabolism; Valine, leucine and isoleucine degradation; beta-Alanine metabolism; Pyruvate metabolism; C5-Branched dibasic acid metabolism; Pantothenate and CoA biosynthesis
